# Mycolic acid biosynthesis - Candidatus Desulforudis audaxviator
KEGG pathway dau00074
Organism: Candidatus Desulforudis audaxviator (Prokaryotes > Bacteria > Clostridia > Desulforudis)
Derived from the reference map by orthology, which does not show that the pathway is active here.
Class: Metabolism > Lipid metabolism

Mycolic acids are alpha-alkyl, beta-hydroxy long-chain fatty acids, which are essential components of the cell walls of mycobacteria and related bacteria such as Nocardia and Rhodococcus. The structures of mycolic acids are composed of a meromycolic chain and an alpha-branch. Functional groups and carbon chain lengths vary depending on the genus, species and strain levels of bacteria. Corynebacteria also synthesize mycolic acids, called corynomycolic acids, which are shorter and less modified than mycobacterial mycolic acids. In mycobacteria, the biosynthetic pathway starts with de novo synthesis and elongation of fatty acids by FAS I and FAS II, respectively. FAS II products undergo further elongation, desaturation and modification to produce meromycolic acids, while carboxylation of very-long-chain acyl-CoA further elongated by FAS I yields carboxyacyl-CoA (alpha-branch). Mycolic beta-ketoester formed by condensation of the activated meromycolic chain and the carboxylated acyl chain, upon reduction, leads to the mature mycolate, TMM (trehalose monomycolate). Mycolyltransferase (Ag85) then catalyzes the transfer of a mycolate from TMM to the cell wall arabinogalactan and to other TMMs to form mAGP and TDM (trehalose dimycolate), respectively.

Reactions:
Malonyl-CoA + Acyl-carrier protein => Malonyl-[acyl-carrier protein]. Malonyl-CoA + Acyl-carrier protein <=> CoA + Malonyl-[acyl-carrier protein] (R01626, EC 2.3.1.39). Catalysed by [acyl-carrier-protein] S-malonyltransferase: Daud_0641.
Apo-[acyl-carrier protein] => Acyl-carrier protein. CoA + Apo-[acyl-carrier protein] <=> Adenosine 3',5'-bisphosphate + Acyl-carrier protein (R01625, EC 2.7.8.7). Catalysed by holo-[acyl-carrier protein] synthase: Daud_0470.

Other genes on the map:
Daud_0643: acyl carrier protein [K02078]
